Pathway: Glycerolipid metabolism - Staphylococcus sp. AntiMn-1
KEGG pathway stap00561
Organism: Staphylococcus sp. AntiMn-1 (Prokaryotes > Bacteria > Bacilli > Staphylococcus)
The steps and any description are KEGG's general ones. This genome's genes are matched to them by orthology.
Only part of this genome's gene assignments is listed here.
Class: Metabolism > Lipid metabolism

[Reactions]
Glycerol => sn-Glycerol 3-phosphate. ATP + Glycerol <=> ADP + sn-Glycerol 3-phosphate (R00847, EC 2.7.1.30). Catalysed by glycerol kinase: AOB58_635.
Acyl phosphate + sn-Glycerol 3-phosphate => 1-Acyl-sn-glycerol 3-phosphate. Acyl phosphate + sn-Glycerol 3-phosphate <=> 1-Acyl-sn-glycerol 3-phosphate + Orthophosphate (R12241, EC 2.3.1.275). Catalysed by acyl phosphate:glycerol-3-phosphate acyltransferase: AOB58_586.
1,2-Diacyl-sn-glycerol => Phosphatidate. ATP + 1,2-Diacyl-sn-glycerol <=> ADP + Phosphatidate (R02240, EC 2.7.1.107). Catalysed by diacylglycerol kinase (ATP): AOB58_80.
1,2-Diacyl-sn-glycerol => 3-D-Glucosyl-1,2-diacylglycerol. UDP-glucose + 1,2-Diacyl-sn-glycerol <=> UDP + 3-D-Glucosyl-1,2-diacylglycerol (R02689, EC 2.4.1.315). Catalysed by processive 1,2-diacylglycerol beta-glucosyltransferase: AOB58_980.
3-D-Glucosyl-1,2-diacylglycerol => Diglucosyldiacylglycerol. 3-D-Glucosyl-1,2-diacylglycerol + UDP-glucose <=> Diglucosyldiacylglycerol + UDP (R04377, EC 2.4.1.315). Catalysed by processive 1,2-diacylglycerol beta-glucosyltransferase: AOB58_980.
Diglucosyldiacylglycerol => Glycerophosphoglycoglycerolipid. Phosphatidylglycerol + Diglucosyldiacylglycerol <=> 1,2-Diacyl-sn-glycerol + Glycerophosphoglycoglycerolipid (R05081, EC 2.7.8.20). Catalysed by lipoteichoic acid synthase: AOB58_1212.
Digalactosyl-diacylglycerol => 1,2-Diacyl-3-beta-D-galactosyl-sn-glycerol. Digalactosyl-diacylglycerol + H2O <=> 1,2-Diacyl-3-beta-D-galactosyl-sn-glycerol + D-Galactose (R04470, EC 3.2.1.22). Catalysed by alpha-galactosidase: AOB58_1678.
alpha-Kojibiosyldiacylglycerol => Glycerophosphoglycoglycerolipid. Phosphatidylglycerol + alpha-Kojibiosyldiacylglycerol <=> 1,2-Diacyl-sn-glycerol + Glycerophosphoglycoglycerolipid (R10849, EC 2.7.8.20). Catalysed by lipoteichoic acid synthase: AOB58_1212.
Glycerone => Glycerone phosphate. Phosphoenolpyruvate + Glycerone <=> Pyruvate + Glycerone phosphate (R01012, EC 2.7.1.121). Catalysed by phosphoenolpyruvate---glycerone phosphotransferase subunit DhaK: AOB58_2367; phosphoenolpyruvate---glycerone phosphotransferase subunit DhaM: AOB58_1277.
D-Glyceraldehyde <=> D-Glycerate. D-Glyceraldehyde + NAD+ + H2O <=> D-Glycerate + NADH + H+ (R01752, EC 1.2.1.3). Catalysed by aldehyde dehydrogenase (NAD+): AOB58_2625.
D-Glycerate => 2-Phospho-D-glycerate. D-Glycerate + ATP <=> 2-Phospho-D-glycerate + ADP (R08572, EC 2.7.1.165). Catalysed by glycerate 2-kinase: AOB58_1185, AOB58_1898, AOB58_2016.
Glycerol <=> D-Glyceraldehyde. Glycerol + NADP+ <=> D-Glyceraldehyde + NADPH + H+ (R01041, EC 1.1.1.2). Catalysed by alcohol dehydrogenase (NADP+): AOB58_1830.
Acyl-[acyl-carrier protein] => Acyl phosphate. Acyl-[acyl-carrier protein] + Orthophosphate <=> Acyl phosphate + Acyl-carrier protein (R12240, EC 2.3.1.274). Catalysed by phosphate acyltransferase: AOB58_718.
